Organism: Mus musculus (translated from human by orthology)
Evidence: text mining, prediction, high-throughput screens or automatic expansion of pathway diagrams; not curated as such by hand

Text-mined or predicted regulation:
1. Transcription factors without a cited paper, each regulates transcription of [this gene product]: Ctcf, Egr1 [PAZAR, DoRothEA confidence D]

Target: Tmem175
Identifier: Q9CXY1
Protein name: Endosomal/lysosomal proton channel TMEM175